L-homocysteine biosynthesis in Ixodes ricinus

Class: Amino-acid biosynthesis. Proteins placed by automatic annotation (unreviewed entries).

Sub-pathway: L-homocysteine from S-adenosyl-L-homocysteine
Step 1 of 1: adenosylhomocysteinase (EC 3.13.2.1). Genes: V5I095, A0A0K8R690, A0A131Y342
  S-adenosyl-L-homocysteine + H2O = L-homocysteine + adenosine [RHEA:21708]
